Organism: Brevundimonas halotolerans. Proteins placed by automatic annotation (unreviewed entries).

Sub-pathway: D-ribose 5-phosphate from D-ribulose 5-phosphate (non-oxidative stage)
Step 1 of 1: ribose-5-phosphate isomerase (EC 5.3.1.6). Genes: rpiA (FHS65_000020, A0A7W9E5F6)
  aldehydo-D-ribose 5-phosphate = D-ribulose 5-phosphate [RHEA:14657]

Sub-pathway: D-glyceraldehyde 3-phosphate and beta-D-fructose 6-phosphate from D-ribose 5-phosphate and D-xylulose 5-phosphate (non-oxidative stage)
Step 2 of 3: transaldolase (EC 2.2.1.2). Genes: tal (FHS65_002079, A0A7W9A4K5)
  D-sedoheptulose 7-phosphate + D-glyceraldehyde 3-phosphate = D-erythrose 4-phosphate + beta-D-fructose 6-phosphate [RHEA:17053]

Sub-pathway: D-ribulose 5-phosphate from D-glucose 6-phosphate (oxidative stage)
Step 1 of 3: glucose-6-phosphate dehydrogenase (NADP(+)) (EC 1.1.1.49); glucose-6-phosphate dehydrogenase [NAD(P)(+)] (EC 1.1.1.363). Genes: zwf (FHS65_001329, A0A7W9A3L0)
  D-glucose 6-phosphate + NADP(+) = 6-phospho-D-glucono-1,5-lactone + NADPH + H(+) [RHEA:15841]
Step 2 of 3: 6-phosphogluconolactonase (EC 3.1.1.31). Genes: pgl (FHS65_001330, A0A7W9A380)
  6-phospho-D-glucono-1,5-lactone + H2O = 6-phospho-D-gluconate + H(+) [RHEA:12556]

Pathway: pentose phosphate pathway (carbohydrate degradation) in Brevundimonas halotolerans.
